L-proline degradation into L-glutamate in Mycetomoellerius zeteki

Class: Amino-acid degradation. Proteins placed by automatic annotation (unreviewed entries).

Sub-pathway: L-glutamate from L-proline
Step 2 of 2: L-glutamate gamma-semialdehyde dehydrogenase (EC 1.2.1.88). Genes: ALC60_03676 (A0A151XAQ7)
  L-glutamate 5-semialdehyde + NAD(+) + H2O = L-glutamate + NADH + 2 H(+) [RHEA:30235]
